Proline biosynthesis in Chitinophaga agri H33E-04

Genome GCF_010093065.1 (Bacteroidota); 3 of 4 orthologous groups present.

- ProB, Glutamate 5-kinase (COG0263; EC 2.7.2.11): GWR21_RS13450 (WP_162332246.1, 344 aa)
  L-glutamate + ATP = L-glutamyl 5-phosphate + ADP
- ProA, Gamma-glutamyl phosphate reductase (COG0014; EC 1.2.1.41): GWR21_RS13445 (WP_162332245.1, 415 aa)
  L-glutamate 5-semialdehyde + phosphate + NADP(+) = L-glutamyl 5-phosphate + NADPH + H(+)
- ProC, Pyrroline-5-carboxylate reductase (COG0345; EC 1.5.1.2): GWR21_RS18920 (WP_162333258.1, 266 aa)
  (1) L-proline + NAD(+) = (S)-1-pyrroline-5-carboxylate + NADH + 2 H(+). (2) L-proline + NADP(+) = (S)-1-pyrroline-5-carboxylate + NADPH + 2 H(+)
Not found in this genome: OCDMu (COG2423)
